Cnih2
Organism: Rattus norvegicus
Protein name: Protein cornichon homolog 2

Receptors in cell-cell communication lists:
- Gria1 (Glutamate receptor 1): listed by ConnectomeDB2025; inferred from the human pair; PMID 23522044